Organism: Castanea mollissima
Source: PlantRegMap (part 13 of 24)

Genes with the motif in their promoter, continued:
maker-scaffold03852-augustus-gene-0.12, g6284, g30262, g45134, g6690, g65411, augustus_masked-scaffold13997-abinit-gene-0.1, g43350, maker-scaffold03880-augustus-gene-0.28, augustus_masked-scaffold05527-abinit-gene-0.2, g46458, g37167, maker-scaffold05410-snap-gene-0.13, g49718, maker-scaffold12855-augustus-gene-0.4, augustus_masked-scaffold10775-abinit-gene-0.1, g15994, g32247, g51045, maker-scaffold00199-augustus-gene-1.19, g15085, g34588, g41222, g65752, g41346,
g4770, g33936, g8455, g68688, augustus_masked-scaffold29549-abinit-gene-0.0, g28306, maker-scaffold12809-augustus-gene-0.5, g29476, g78441, augustus_masked-scaffold05212-abinit-gene-0.2, g58457, g4750, g62008, g20828, g60907, maker-scaffold04752-snap-gene-0.13, g31061, g14478, g42173, g63635, snap_masked-scaffold07131-abinit-gene-0.12, g30993, g24976, g53022, maker-scaffold12297-snap-gene-0.7,
maker-scaffold01914-snap-gene-0.22, g3187, g57387, maker-scaffold01954-snap-gene-0.32, g23108, g60039, g75142, g7618, maker-scaffold06998-augustus-gene-0.16, g20856, maker-scaffold06757-snap-gene-0.9, g10603, maker-scaffold04039-augustus-gene-0.14, g69192, g2557, g42502, maker-scaffold03374-snap-gene-0.23, maker-scaffold14496-augustus-gene-0.4, augustus_masked-scaffold22926-abinit-gene-0.2, g31920, augustus_masked-scaffold00589-abinit-gene-0.13, g32275, g51951, augustus_masked-scaffold07965-abinit-gene-0.1, maker-scaffold10591-augustus-gene-0.10,
g11415, g75407, g54172, maker-scaffold06399-augustus-gene-0.14, g24577, maker-scaffold24784-snap-gene-0.3, g36365, maker-scaffold02895-augustus-gene-0.24, g20667, g68257, g20052, g1821, g9477, maker-scaffold05289-augustus-gene-0.22, maker-scaffold00661-augustus-gene-0.36, g13561, g69817, maker-scaffold01727-augustus-gene-0.34, g50433, maker-scaffold00373-augustus-gene-0.36, g65554, g19632, g50511, g15949, maker-scaffold04790-snap-gene-0.21,
g22039, augustus_masked-scaffold04753-abinit-gene-0.4, maker-scaffold02212-augustus-gene-0.19, g3358, g56541, g48648, augustus_masked-scaffold02378-abinit-gene-0.8, g46356, g19916, g35077, g8090, g71910, g1406, g652, maker-scaffold13867-snap-gene-0.6, maker-scaffold05894-snap-gene-0.11, g40555, g63478, maker-scaffold02316-augustus-gene-0.28, g38761, g32533, g13738, maker-scaffold01950-snap-gene-0.35, g18969, g7226,
g21246, g552, g56401, g16500, augustus_masked-scaffold00780-abinit-gene-0.8, g67570, g25949, augustus_masked-scaffold05155-abinit-gene-0.4, augustus_masked-scaffold10668-abinit-gene-0.0, g15385, augustus_masked-scaffold00529-abinit-gene-0.3, g47976, g27033, maker-scaffold10242-snap-gene-0.8, g7380, g16089, g56385, augustus_masked-scaffold15811-abinit-gene-0.0, g10864, g25757, g49516, g62119, g51917, g6672, augustus_masked-scaffold03111-abinit-gene-0.4,
maker-scaffold03103-snap-gene-0.17, g27804, maker-scaffold16955-augustus-gene-0.3, g301, g31584, maker-scaffold03240-snap-gene-0.26, g36033, g28525, maker-scaffold03847-augustus-gene-0.19, augustus_masked-scaffold01028-abinit-gene-0.18, augustus_masked-scaffold00091-abinit-gene-1.10, maker-scaffold05403-augustus-gene-0.16, maker-scaffold03660-augustus-gene-0.18, g21350, snap_masked-scaffold00271-abinit-gene-0.29, g20553, g8151, maker-scaffold00690-snap-gene-0.49, g57954, g37384, g63333, g21408, g70121, g52194, maker-scaffold13741-augustus-gene-0.8,
g12473, g33223, snap_masked-scaffold06163-abinit-gene-0.13, g368, maker-scaffold00888-snap-gene-0.56, g5730, g2920, g47348, maker-scaffold38439-augustus-gene-0.1, g55104, g67469, g44357, g58930, maker-scaffold01149-snap-gene-0.53, maker-scaffold06925-snap-gene-0.10, g60016, maker-scaffold08440-augustus-gene-0.10, g29297, g42390, g41653, maker-scaffold14468-augustus-gene-0.7, g72387, maker-scaffold00310-augustus-gene-0.39, g16333, maker-scaffold00983-augustus-gene-0.42,
g13210, g31363, maker-scaffold13879-snap-gene-0.5, maker-scaffold00916-augustus-gene-0.36, g33267, g19299, g61017, g20456, g65850, maker-scaffold03773-snap-gene-0.20, maker-scaffold01140-augustus-gene-0.37, g60170, g33013, g40956, maker-scaffold21868-snap-gene-0.4, maker-scaffold01768-augustus-gene-0.34, maker-scaffold06972-augustus-gene-0.4, g13818, maker-scaffold00638-snap-gene-0.29, g3186, g70940, g27634, g80178, snap_masked-scaffold00960-abinit-gene-0.18, maker-scaffold00805-augustus-gene-0.56,
g62356, g5759, g22975, maker-scaffold04947-augustus-gene-0.13, g38675, g64261, g28020, g65067, g24782, g14340, maker-scaffold00990-augustus-gene-0.21, g1983, maker-scaffold00280-snap-gene-0.32, maker-scaffold00410-augustus-gene-0.50, maker-scaffold08572-augustus-gene-0.13, g36537, g10007, g43776, g849, g45315, g13580, g42363, g26376, g8008, g51461,
g49012, g67958, g23808, g53426, augustus_masked-scaffold13352-abinit-gene-0.1, g56122, maker-scaffold12713-snap-gene-0.8, g62330, g39374, maker-scaffold00671-snap-gene-0.41, g31000, g58252, g59940, augustus_masked-scaffold02614-abinit-gene-0.3, g22017, g54310, g49602, augustus_masked-scaffold02960-abinit-gene-0.1, maker-scaffold08451-snap-gene-0.11, g26000, g22861, g725, maker-scaffold12718-augustus-gene-0.6, g59660, g56833,
g45021, augustus_masked-scaffold16270-abinit-gene-0.0, augustus_masked-scaffold01324-abinit-gene-0.13, g40524, g27946, snap_masked-scaffold03450-abinit-gene-0.11, g39795, g30699, snap_masked-scaffold06587-abinit-gene-0.7, g23979, g11291, augustus_masked-scaffold02823-abinit-gene-0.3, maker-scaffold01602-augustus-gene-0.20, g55135, augustus_masked-scaffold03354-abinit-gene-0.10, augustus_masked-scaffold01785-abinit-gene-0.11, g14133, g51593, g59289, g15800, g35493, maker-scaffold01122-snap-gene-0.46, g6452, maker-scaffold03411-augustus-gene-0.17, g61865,
g34133, maker-scaffold14016-augustus-gene-0.6, g9274, maker-scaffold07887-augustus-gene-0.11, augustus_masked-scaffold03662-abinit-gene-0.0, g42604, g26019, g54879, augustus_masked-scaffold10851-abinit-gene-0.3, augustus_masked-scaffold08836-abinit-gene-0.4, maker-scaffold22700-augustus-gene-0.0, g22708, maker-scaffold01480-augustus-gene-0.35, augustus_masked-scaffold04164-abinit-gene-0.1, g47012, g18358, g47103, g42305, maker-scaffold00728-augustus-gene-0.32, snap_masked-scaffold09159-abinit-gene-0.5, g20168, maker-scaffold03410-snap-gene-0.23, g50560, g21377, g15224,
augustus_masked-scaffold00027-abinit-gene-2.2, g49599, g9100, g32060, g17035, snap_masked-scaffold00131-abinit-gene-0.29, g40637, g33173, g31431, maker-scaffold00813-snap-gene-0.59, maker-scaffold08173-snap-gene-0.10, g21771, maker-scaffold04809-augustus-gene-0.15, g12288, maker-scaffold38026-snap-gene-0.2, augustus_masked-scaffold01900-abinit-gene-0.8, maker-scaffold01228-augustus-gene-0.65, maker-scaffold02615-snap-gene-0.30, augustus_masked-scaffold01234-abinit-gene-0.11, g45909, g50208, maker-scaffold00575-augustus-gene-0.28, maker-scaffold00412-augustus-gene-0.27, g24253, g8767,
g20383, g26561, snap_masked-scaffold13524-abinit-gene-0.2, maker-scaffold14171-snap-gene-0.7, g33266, g8673, g64074, maker-scaffold04206-snap-gene-0.33, g43182, augustus_masked-scaffold00384-abinit-gene-0.2, g30982, g37900, g62216, g42447, g73134, g1094, g28806, g6913, augustus_masked-scaffold18276-abinit-gene-0.0, snap_masked-scaffold11712-abinit-gene-0.4, g25673, maker-scaffold04837-snap-gene-0.22, g39698, g27604, g64398,
g29544, maker-scaffold08386-augustus-gene-0.7, g34774, g20118, g30332, g44879, maker-scaffold09260-augustus-gene-0.4, g53337, g30989, g42406, g43024, g56559, g7619, g57088, maker-scaffold00472-augustus-gene-0.27, g5643, g46891, maker-scaffold15109-augustus-gene-0.7, g65928, g10827, g12797, augustus_masked-scaffold06096-abinit-gene-0.1, g38396, augustus_masked-scaffold16276-abinit-gene-0.2, g39088,
g52687, g56202, maker-scaffold00098-augustus-gene-1.27, snap_masked-scaffold00169-abinit-gene-0.31, g70600, g71974, g35227, g34863, g38773, maker-scaffold08595-snap-gene-0.12, g26782, augustus_masked-scaffold15282-abinit-gene-0.1, augustus_masked-scaffold00986-abinit-gene-0.9, maker-scaffold32505-snap-gene-0.2, maker-scaffold01116-augustus-gene-0.34, g730, augustus_masked-scaffold00111-abinit-gene-0.11, augustus_masked-scaffold02233-abinit-gene-0.1, g17108, maker-scaffold04333-augustus-gene-0.13, maker-scaffold04815-augustus-gene-0.12, g65285, maker-scaffold01368-snap-gene-0.32, augustus_masked-scaffold00545-abinit-gene-0.2, g4487,
g53413, augustus_masked-scaffold01144-abinit-gene-0.13, g26600, g42261, g9444, g33102, g29145, maker-scaffold00601-snap-gene-0.27, augustus_masked-scaffold11284-abinit-gene-0.0, augustus_masked-scaffold27339-abinit-gene-0.1, g262, g21601, snap_masked-scaffold02359-abinit-gene-0.19, g42542, snap_masked-scaffold10234-abinit-gene-0.6, g19970, augustus_masked-scaffold00243-abinit-gene-1.7, g17838, g8810, maker-scaffold05146-augustus-gene-0.12, g2395, g80073, g75184, g69367, augustus_masked-scaffold11926-abinit-gene-0.0,
g55102, g32221, g30113, g61843, g52238, g15133, g67648, g49503, g11843, g60112, maker-scaffold05527-augustus-gene-0.11, g59245, g49268, g35379, augustus_masked-scaffold03019-abinit-gene-0.1, augustus_masked-scaffold01234-abinit-gene-0.4, g63582, maker-scaffold11948-snap-gene-0.9, maker-scaffold04013-augustus-gene-0.25, maker-scaffold10099-snap-gene-0.9, g14712, augustus_masked-scaffold09240-abinit-gene-0.5, g29869, maker-scaffold03538-augustus-gene-0.16, g30291,
g55997, augustus_masked-scaffold11262-abinit-gene-0.3, g1191, g45221, g67566, g25316, g45553, g1538, g23145, g17730, maker-scaffold13002-snap-gene-0.9, snap_masked-scaffold06891-abinit-gene-0.8, g6858, g11513, maker-scaffold00292-snap-gene-0.25, g60779, g21959, g41866, g66092, maker-scaffold01174-augustus-gene-0.24, g12498, g39014, maker-scaffold03555-snap-gene-0.17, maker-scaffold11477-snap-gene-0.10, maker-scaffold00839-augustus-gene-0.52,
g4243, g77033, snap_masked-scaffold11078-abinit-gene-0.5, g35526, maker-scaffold08162-augustus-gene-0.14, g26932, g18002, maker-scaffold13802-augustus-gene-0.11, maker-scaffold07861-augustus-gene-0.13, g16495, g21890, augustus_masked-scaffold06509-abinit-gene-0.6, augustus_masked-scaffold16814-abinit-gene-0.0, g45396, g8540, g67876, g30781, g47652, g20165, g41313, g42750, g59797, g7063, maker-scaffold09783-snap-gene-0.9, g72789,
snap_masked-scaffold06039-abinit-gene-0.9, g65388, g32369, maker-scaffold17578-snap-gene-0.4, maker-scaffold07075-augustus-gene-0.7, maker-scaffold04005-augustus-gene-0.15, g41615, g77444, g71215, g8267, g48717, maker-scaffold03932-augustus-gene-0.25, g72349, g75764, maker-scaffold01007-augustus-gene-0.35, g78198, g19106, maker-scaffold00660-snap-gene-0.24, g47890, maker-scaffold00228-snap-gene-0.34, maker-scaffold04927-snap-gene-0.21, maker-scaffold07772-augustus-gene-0.7, g41284, g21666, g33111,
maker-scaffold03622-snap-gene-0.28, g4718, g1849, g6044, maker-scaffold02060-augustus-gene-0.33, g19479, g47155, maker-scaffold06063-snap-gene-0.17, g1592, g65901, g1042, g68057, maker-scaffold05335-augustus-gene-0.12, maker-scaffold00036-snap-gene-0.42, maker-scaffold07446-augustus-gene-0.8, g6539, maker-scaffold05713-augustus-gene-0.13, maker-scaffold01014-augustus-gene-0.39, g42762, augustus_masked-scaffold17750-abinit-gene-0.0, snap_masked-scaffold05637-abinit-gene-0.16, g9119, g74530, g42678, maker-scaffold07708-snap-gene-0.9,
g34165, g8160, augustus_masked-scaffold00083-abinit-gene-0.1, g7436, augustus_masked-scaffold40268-abinit-gene-0.0, g2849, maker-scaffold02220-snap-gene-0.36, g58429, g20446, g20301, g6200, maker-scaffold01633-augustus-gene-0.17, g80133, g18678, g78257, g41766, g63452, g38710, g26203, snap_masked-scaffold04205-abinit-gene-0.9, g4753, maker-scaffold05320-snap-gene-0.15, augustus_masked-scaffold00963-abinit-gene-0.0, g32746, g74183,
g49195, maker-scaffold10069-snap-gene-0.11, augustus_masked-scaffold00837-abinit-gene-0.20, augustus_masked-scaffold05263-abinit-gene-0.7, g42764, g15235, g34013, g18313, augustus_masked-scaffold22538-abinit-gene-0.0, g65690, maker-scaffold07332-augustus-gene-0.14, g60525, g15937, augustus_masked-scaffold24321-abinit-gene-0.2, g41236, g11314, g58224, g65361, maker-scaffold33625-snap-gene-0.1, maker-scaffold00319-snap-gene-0.44, g62974, g25602, g66966, snap_masked-scaffold00108-abinit-gene-1.15, maker-scaffold00534-augustus-gene-0.33,
g18213, g39081, g34050, augustus_masked-scaffold12798-abinit-gene-0.0, g27196, g64735, g71824, g25904, g78420, g67124, g61197, g41320, g40859, g55918, g32214, g71363, g71463, maker-scaffold21413-augustus-gene-0.6, g50242, g34410, g9818, augustus_masked-scaffold09257-abinit-gene-0.2, maker-scaffold05716-augustus-gene-0.12, g48248, g53639,
g46167, maker-scaffold07845-augustus-gene-0.11, augustus_masked-scaffold00217-abinit-gene-0.9, g77568, maker-scaffold02853-augustus-gene-0.29, g7350, g2233, g62854, g21390, maker-scaffold17227-snap-gene-0.3, maker-scaffold06436-augustus-gene-0.12, maker-scaffold10567-augustus-gene-0.5, augustus_masked-scaffold08435-abinit-gene-0.4, g10569, g27718, maker-scaffold10244-snap-gene-0.11, maker-scaffold00848-snap-gene-0.42, g70273, maker-scaffold09692-snap-gene-0.9, maker-scaffold00081-augustus-gene-0.23, maker-scaffold02623-augustus-gene-0.24, g1293, g25999, g9816, g17963,
g43754, g23293, g22313, g59234, g64344, augustus_masked-scaffold04802-abinit-gene-0.0, snap_masked-scaffold08033-abinit-gene-0.12, g5645, g41287, g21376, g42654, g60414, augustus_masked-scaffold03705-abinit-gene-0.3, g58852, maker-scaffold00641-snap-gene-0.40, g44369, g38716, g15495, g40726, g3794, maker-scaffold05489-augustus-gene-0.4, augustus_masked-scaffold00046-abinit-gene-1.5, g15242, g6641, g70216,
maker-scaffold01518-snap-gene-0.23, g29335, g6286, g29875, augustus_masked-scaffold02788-abinit-gene-0.3, g30942, g55494, maker-scaffold00052-snap-gene-1.60, maker-scaffold05399-snap-gene-0.10, g66818, g30060, g4900, g62567, g33292, g72273, g46528, g28698, g30486, g46746, maker-scaffold06876-augustus-gene-0.8, g71541, g1327, g38011, maker-scaffold01004-augustus-gene-0.38, g26677,
maker-scaffold06865-augustus-gene-0.8, g43276, g74070, g34379, g70383, g61601, g2654, g19064, augustus_masked-scaffold04217-abinit-gene-0.0, maker-scaffold13778-augustus-gene-0.4, g58092, maker-scaffold00203-augustus-gene-1.15, g52331, g52896, g24376, maker-scaffold06138-augustus-gene-0.11, maker-scaffold04221-augustus-gene-0.10, snap_masked-scaffold04587-abinit-gene-0.3, g7085, g10746, g52841, g26464, g51614, maker-scaffold00123-snap-gene-1.38, g51950,
augustus_masked-scaffold12473-abinit-gene-0.0, g6939, g35156, g29973, maker-scaffold12914-snap-gene-0.10, g56669, maker-scaffold10810-snap-gene-0.10, g46625, maker-scaffold04625-augustus-gene-0.19, g64923, g29844, g10401, g74798, g62804, g49337, g54681, maker-scaffold11418-augustus-gene-0.6, augustus_masked-scaffold07477-abinit-gene-0.1, g56516, g5092, snap_masked-scaffold00525-abinit-gene-1.6, g41602, augustus_masked-scaffold03599-abinit-gene-0.3, g19745, g58829,
maker-scaffold00265-snap-gene-0.31, g7032, maker-scaffold00225-augustus-gene-0.48, g45891, maker-scaffold00095-snap-gene-1.54, maker-scaffold04098-augustus-gene-0.14, maker-scaffold00823-augustus-gene-0.46, g37813, maker-scaffold03564-augustus-gene-0.15, maker-scaffold39619-augustus-gene-0.5, g45653, g45555, g29831, g5928, g531, maker-scaffold03778-snap-gene-0.22, g53381, snap_masked-scaffold04100-abinit-gene-0.10, g35911, g34771, g29650, g37753, augustus_masked-scaffold04837-abinit-gene-0.4, g35788, g9130,
g53476, g58638, augustus_masked-scaffold02108-abinit-gene-0.0, g52987, g72899, g59113, augustus_masked-scaffold00742-abinit-gene-0.2, maker-scaffold06489-augustus-gene-0.18, g26412, maker-scaffold03579-snap-gene-0.20, augustus_masked-scaffold07354-abinit-gene-0.0, g10223, g9806, g60488, g39144, maker-scaffold03282-snap-gene-0.27, g33511, maker-scaffold12512-augustus-gene-0.9, maker-scaffold06761-snap-gene-0.9, g73417, augustus_masked-scaffold03781-abinit-gene-0.7, maker-scaffold05185-augustus-gene-0.8, g41445, g21330, g19677,
maker-scaffold07485-snap-gene-0.11, g34825, maker-scaffold11662-snap-gene-0.4, g57308, maker-scaffold00303-augustus-gene-0.45, g57059, maker-scaffold00063-snap-gene-1.48, maker-scaffold02839-snap-gene-0.25, g34527, maker-scaffold00866-augustus-gene-0.39, g32144, g599, g43746, g1364, maker-scaffold13716-snap-gene-0.6, maker-scaffold06169-augustus-gene-0.14, g7414, augustus_masked-scaffold12284-abinit-gene-0.0, g77743, augustus_masked-scaffold00257-abinit-gene-1.6, maker-scaffold00012-augustus-gene-2.37, maker-scaffold06418-augustus-gene-0.11, maker-scaffold13611-snap-gene-0.6, g64418, maker-scaffold08472-augustus-gene-0.13,
g54728, maker-scaffold02540-augustus-gene-0.24, g64002, g26178, g41631, g654, g41652, g4552, g43404, g3336, g14866, g27256, maker-scaffold01146-snap-gene-0.45, maker-scaffold13430-snap-gene-0.6, g41752, g62506, g75126, g40699, g27687, augustus_masked-scaffold01636-abinit-gene-0.7, g45968, g6804, g1678, augustus_masked-scaffold03099-abinit-gene-0.6, maker-scaffold00847-augustus-gene-0.37,
augustus_masked-scaffold10422-abinit-gene-0.0, g52195, maker-scaffold08824-augustus-gene-0.9, g73275, g20139, augustus_masked-scaffold13882-abinit-gene-0.1, augustus_masked-scaffold00361-abinit-gene-0.4, g69541, g51397, g61321, maker-scaffold13112-augustus-gene-0.3, g45253, maker-scaffold02739-augustus-gene-0.18, g30110, g39515, g66325, augustus_masked-scaffold01275-abinit-gene-0.15, g3495, g18739, g13480, maker-scaffold02307-augustus-gene-0.28, g35421, augustus_masked-scaffold00521-abinit-gene-0.15, g33910, g50107,
maker-scaffold00791-snap-gene-0.38, maker-scaffold13504-snap-gene-0.11, g47544, g10935, g38862, g70189, g15186, g10799, g64227, g30990, g43607, maker-scaffold06391-snap-gene-0.17, g24494, maker-scaffold06936-snap-gene-0.19, g33958, g30265, g40117, g30833, maker-scaffold02907-snap-gene-0.31, augustus_masked-scaffold00804-abinit-gene-0.10, maker-scaffold05007-augustus-gene-0.17, g55030, g51770, maker-scaffold00066-snap-gene-0.51, maker-scaffold07904-snap-gene-0.11,
maker-scaffold00463-augustus-gene-1.13, snap_masked-scaffold01342-abinit-gene-0.26, snap_masked-scaffold29760-abinit-gene-0.1, g46685, augustus_masked-scaffold09184-abinit-gene-0.3, g18575, g21357, g65316, maker-scaffold00522-augustus-gene-1.11, maker-scaffold17053-augustus-gene-0.4, augustus_masked-scaffold18982-abinit-gene-0.1, snap_masked-scaffold29107-abinit-gene-0.1, g33425, g13021, g74413, g33663, g52219, maker-scaffold15397-snap-gene-0.4, maker-scaffold06345-augustus-gene-0.12, g28867, maker-scaffold00678-snap-gene-0.24, g12408, maker-scaffold00269-snap-gene-0.33, g27415, g38182,
augustus_masked-scaffold05415-abinit-gene-0.2, maker-scaffold02300-augustus-gene-0.26, g14044, g11655, maker-scaffold09425-augustus-gene-0.9, maker-scaffold14289-augustus-gene-0.5, g45783, maker-scaffold02242-augustus-gene-0.16, g66155, g65124, g37944, maker-scaffold06138-augustus-gene-0.12, g49292, g52482, g16457, g8793, maker-scaffold00317-snap-gene-0.51, g32599, g18478, g4588, maker-scaffold13601-snap-gene-0.5, g23550, g72146, g37232, g34579,
maker-scaffold00163-augustus-gene-1.30, g8079, g62358, augustus_masked-scaffold00481-abinit-gene-0.7, g36551, maker-scaffold02123-snap-gene-0.30, g38292, g2775, g11677, g23849, augustus_masked-scaffold06408-abinit-gene-0.2, maker-scaffold02679-augustus-gene-0.26, g34384, g67419, maker-scaffold00427-augustus-gene-0.36, g68525, g39975, g22677, g36193, augustus_masked-scaffold05051-abinit-gene-0.3, augustus_masked-scaffold04856-abinit-gene-0.3, maker-scaffold05730-snap-gene-0.18, g17508, g20900, augustus_masked-scaffold00325-abinit-gene-0.6,
g10695, g11946, g710, g19629, augustus_masked-scaffold09240-abinit-gene-0.6, augustus_masked-scaffold03558-abinit-gene-0.1, maker-scaffold29313-snap-gene-0.4, g10605, g70003, g41551, g26171, augustus_masked-scaffold09310-abinit-gene-0.0, g50719, g37128, g25577, g8135, maker-scaffold01985-augustus-gene-0.16, maker-scaffold13380-augustus-gene-0.4, g41750, g10010, maker-scaffold00268-snap-gene-1.17, g13085, g73948, g23809, maker-scaffold02367-augustus-gene-0.20,
augustus_masked-scaffold00227-abinit-gene-1.3, maker-scaffold10316-augustus-gene-0.2, maker-scaffold02621-augustus-gene-0.24, g7917, g21361, maker-scaffold05543-augustus-gene-0.15, g17435, g14480, augustus_masked-scaffold04535-abinit-gene-0.2, g9137, g73495, maker-scaffold17003-snap-gene-0.3, augustus_masked-scaffold17325-abinit-gene-0.0, g47405, maker-scaffold02392-snap-gene-0.25, maker-scaffold15143-snap-gene-0.6, g44979, augustus_masked-scaffold02769-abinit-gene-0.1, g17436, maker-scaffold00197-augustus-gene-0.25, g25743, g57907, g18375, g54760, g6084,
g41850, maker-scaffold00285-augustus-gene-0.38, g40239, g2487, g6840, g25192, g73648, augustus_masked-scaffold01130-abinit-gene-0.10, g35900, augustus_masked-scaffold05795-abinit-gene-0.0, g12906, augustus_masked-scaffold02849-abinit-gene-0.1, g54850, g16429, maker-scaffold08518-snap-gene-0.12, g78093, maker-scaffold14487-augustus-gene-0.5, maker-scaffold00448-snap-gene-1.18, g76083, augustus_masked-scaffold33950-abinit-gene-0.0, g23847, g25152, g37411, g61759, g59594,
g26566, g38723, maker-scaffold13286-snap-gene-0.10, g20675, g11198, maker-scaffold31052-snap-gene-0.3, g17844, g7596, g36319, g22457, maker-scaffold14221-snap-gene-0.8, maker-scaffold06846-augustus-gene-0.11, maker-scaffold03051-snap-gene-0.19, g18384, maker-scaffold03046-snap-gene-0.18, maker-scaffold02089-augustus-gene-0.40, g69081, augustus_masked-scaffold09481-abinit-gene-0.0, augustus_masked-scaffold03207-abinit-gene-0.7, maker-scaffold04373-augustus-gene-0.14, g31606, g4063, g20317, g26666, g25250,
g19004, g4304, maker-scaffold12295-snap-gene-0.7, g39720, g59770, augustus_masked-scaffold01854-abinit-gene-0.4, g4508, g41656, g72248, maker-scaffold11056-augustus-gene-0.12, g57065, g53638, g19136, g40604, snap_masked-scaffold01015-abinit-gene-0.28, g42583, maker-scaffold05757-augustus-gene-0.9, g25498, snap_masked-scaffold15489-abinit-gene-0.4, g5876, g80083, g42202, maker-scaffold05576-snap-gene-0.22, augustus_masked-scaffold00053-abinit-gene-0.9, g24180,
g66363, g10565, g43323, g51393, g54789, augustus_masked-scaffold02092-abinit-gene-0.14, maker-scaffold19724-augustus-gene-0.2, g47548, maker-scaffold06426-augustus-gene-0.4, g33291, g25265, g52728, g39976, g73960, snap_masked-scaffold10033-abinit-gene-0.7, g45643, g21537, maker-scaffold06138-snap-gene-0.14, g4921, maker-scaffold14000-augustus-gene-0.7, g46892, augustus_masked-scaffold07314-abinit-gene-0.3, g20674, g65637, g68476,
maker-scaffold00273-augustus-gene-1.11, g39865, g10510, g25073, g60427, g5995, g44504, g856, g53579, g41026, g75699, snap_masked-scaffold01010-abinit-gene-0.27, maker-scaffold00544-augustus-gene-1.7, g35717, g10742, maker-scaffold02768-snap-gene-0.27, g12874, maker-scaffold01665-snap-gene-0.19, g80271, g69590, snap_masked-scaffold01200-abinit-gene-0.19, g47760, g43360, g38942, g58734,
g50749, maker-scaffold04568-augustus-gene-0.12, g65968, g9325, g29324, g30082, g4151, g29341, g5592, g18352, snap_masked-scaffold01989-abinit-gene-0.13, g52208, g26921, g62128, g50550, augustus_masked-scaffold03925-abinit-gene-0.3, g42723, g6400, g71172, maker-scaffold02906-snap-gene-0.10, g56544, g35343, maker-scaffold10698-augustus-gene-0.2, g32293, augustus_masked-scaffold06278-abinit-gene-0.4,
g21968, maker-scaffold08413-augustus-gene-0.8, g19663, maker-scaffold04614-augustus-gene-0.7, g41045, g47483, g6002, maker-scaffold02611-snap-gene-0.24, g50325, g70351, maker-scaffold06542-snap-gene-0.9, g47406, g22972, g6264, g50440, g71986, maker-scaffold00347-snap-gene-0.39, g36446, maker-scaffold25550-snap-gene-0.2, g39391, g25764, snap_masked-scaffold03454-abinit-gene-0.15, maker-scaffold01449-augustus-gene-0.22, g74226, maker-scaffold02733-augustus-gene-0.27,
maker-scaffold07847-augustus-gene-0.8, g51673, g67474, g52979, augustus_masked-scaffold07981-abinit-gene-0.0, g15074, g33640, snap_masked-scaffold03069-abinit-gene-0.12, g28825, g57935, g19104, g76114, g15453, maker-scaffold01983-snap-gene-0.44, maker-scaffold02319-augustus-gene-0.29, augustus_masked-scaffold00044-abinit-gene-1.2, augustus_masked-scaffold00893-abinit-gene-0.0, g55656, snap_masked-scaffold00634-abinit-gene-0.36, g23289, snap_masked-scaffold00217-abinit-gene-1.16, maker-scaffold10662-snap-gene-0.11, maker-scaffold00661-snap-gene-0.41, g60177, g1681,
g45640, maker-scaffold08726-snap-gene-0.16, maker-scaffold06353-snap-gene-0.8, g39815, snap_masked-scaffold06008-abinit-gene-0.13, g66016, g39418, g32375, g41344, augustus_masked-scaffold00099-abinit-gene-0.14, g52324, g40224, maker-scaffold03466-augustus-gene-0.15, g14838, maker-scaffold17049-snap-gene-0.7, augustus_masked-scaffold04316-abinit-gene-0.2, g40883, g48904, g39029, g47777, augustus_masked-scaffold07478-abinit-gene-0.3, g50577, maker-scaffold00104-augustus-gene-1.40, g79857, g69347,
g67315, maker-scaffold00672-augustus-gene-0.31, g51303, g67160, augustus_masked-scaffold08095-abinit-gene-0.0, g68102, g22991, g75955, g19434, g23551, maker-scaffold03962-augustus-gene-0.15, g69211, g34324, g20132, g34538, maker-scaffold09076-augustus-gene-0.10, g40780, g51469, g32695, g37745, g20628, maker-scaffold04405-snap-gene-0.24, g19797, g44868, g6833,
g56863, g1343, g48235, g13416, augustus_masked-scaffold00096-abinit-gene-0.10, g4958, maker-scaffold01251-augustus-gene-0.37, augustus_masked-scaffold03853-abinit-gene-0.0, g59429, g57850, g36959, g11412, g27697, maker-scaffold01801-snap-gene-0.23, augustus_masked-scaffold14916-abinit-gene-0.1, g54821, maker-scaffold03338-augustus-gene-0.16, maker-scaffold06190-augustus-gene-0.13, augustus_masked-scaffold05213-abinit-gene-0.6, maker-scaffold00312-augustus-gene-0.51, g61223, augustus_masked-scaffold04656-abinit-gene-0.0, maker-scaffold00989-snap-gene-0.26, augustus_masked-scaffold11482-abinit-gene-0.2, maker-scaffold01559-snap-gene-0.41,
g70919, g29942, maker-scaffold01579-augustus-gene-0.27, g71427, g19526, g24684, maker-scaffold07178-augustus-gene-0.13, g37472, g8146, augustus_masked-scaffold01861-abinit-gene-0.8, maker-scaffold05112-snap-gene-0.16, snap_masked-scaffold11489-abinit-gene-0.2, g6863, maker-scaffold10240-augustus-gene-0.12, g53256, maker-scaffold01040-augustus-gene-0.26, g12995, g34433, augustus_masked-scaffold01097-abinit-gene-0.4, g13405, maker-scaffold05390-snap-gene-0.13, augustus_masked-scaffold00563-abinit-gene-1.4, g13882, g34350, g4208

Regulon: maker-scaffold00227-augustus-gene-0.34 targets
